Organism: Rattus norvegicus (translated from human by orthology)
Evidence: text mining, prediction, high-throughput screens or automatic expansion of pathway diagrams; not curated as such by hand

Text-mined or predicted regulation:
- Sp3 induces transcription of [this gene product] [ExTRI, GEREDB; PMID 15338456, 15864531]
- A6JNM5 induces transcription of [this gene product] [ExTRI; PMID 12504108]
- Cebpe (CCAAT/enhancer-binding protein epsilon) represses transcription of [this gene product] [GEREDB; PMID 17183659]
- Ddit3 represses transcription of [this gene product] [GEREDB; PMID 12437985]
- Esr1 induces transcription of [this gene product] [ExTRI; PMID 16740979]
- Pax3 induces transcription of [this gene product] [ExTRI; PMID 15338456]
- Transcription factors without a cited paper, each regulates transcription of [this gene product]: A0A0G2JSI8, Creb1 [RegNetwork, TRED, DoRothEA confidence D]; Fos [PAZAR, DoRothEA confidence D]

Target: Retn
Identifier: F7EKN8